Clusters of the STRING functional association network
Organism: Pseudomonas jinjuensis
Each line gives the genes, then the name.

SDN51993.1 (Methylmalonate-semialdehyde dehydrogenase [acylating]); SDN52018.1 (Hypothetical protein); SDN52048.1 (Beta-alanine--pyruvate transaminase); SDN52090.1 (DNA-binding transcriptional regulator, LysR family); SDN52124.1 (Inorganic phosphate transporter, PiT family); SDN52158.1 (DNA repair photolyase); SDN76799.1 (Gamma-aminobutyrate:proton symporter, AAT family); SDO58457.1 (Hypothetical protein); SDO58490.1 (Creatinase); SDO58523.1 (Hypothetical protein); SDO58554.1 (MFS transporter, MHS family, proline/betaine transporter); SDO58698.1 (Creatinine amidohydrolase); SDO58756.1 (GABA permease); SDO98601.1 (Amino acid transporter, AAT family/GABA permease); SDP07305.1 (GABA permease); SDP07332.1 (MFS transporter, YNFM family, putative membrane transport protein) -> Mixed, incl. Beta-alanine metabolic process, and Sugar transporter, conserved site
SDN51993.1 (Methylmalonate-semialdehyde dehydrogenase [acylating]); SDN52018.1 (Hypothetical protein); SDN52048.1 (Beta-alanine--pyruvate transaminase); SDN52090.1 (DNA-binding transcriptional regulator, LysR family); SDN52124.1 (Inorganic phosphate transporter, PiT family); SDN52158.1 (DNA repair photolyase); SDN76799.1 (Gamma-aminobutyrate:proton symporter, AAT family); SDO98601.1 (Amino acid transporter, AAT family/GABA permease); SDP07305.1 (GABA permease); SDP07332.1 (MFS transporter, YNFM family, putative membrane transport protein) -> Beta-alanine metabolic process, and Phosphate transporter
SDN51993.1 (Methylmalonate-semialdehyde dehydrogenase [acylating]); SDN52018.1 (Hypothetical protein); SDN52048.1 (Beta-alanine--pyruvate transaminase); SDN52090.1 (DNA-binding transcriptional regulator, LysR family); SDO98601.1 (Amino acid transporter, AAT family/GABA permease) -> Beta-alanine metabolic process
SDO58490.1 (Creatinase); SDO58523.1 (Hypothetical protein); SDO58554.1 (MFS transporter, MHS family, proline/betaine transporter); SDO58698.1 (Creatinine amidohydrolase); SDO58756.1 (GABA permease) -> Mixed, incl. Creatinase, N-terminal, and GABA permease
SDN12978.1 (Response regulator receiver and ANTAR domain protein); SDN13004.1 (Nitrate/nitrite transport system substrate-binding protein); SDN35854.1 (Sulfonate transport system substrate-binding protein); ssuD (Alkanesulfonate monooxygenase); SDN35952.1 (Sulfonate transport system permease protein); ssuB (Sulfonate transport system ATP-binding protein); SDN47091.1 (Ferredoxin-NADP reductase); SDN47122.1 (Enamine deaminase RidA, house cleaning of reactive enamine intermediat); SDN47158.1 (Phenylpropionate dioxygenase, large terminal subunit); SDN47194.1 (Hypothetical protein); SDN47219.1 (Hypothetical protein); SDN47255.1 (Catechol-2,3-dioxygenase); SDN47286.1 (Betaine-aldehyde dehydrogenase); nadX (Aspartate dehydrogenase); SDN47356.1 (Acetolactate synthase-1/2/3 large subunit); SDN47392.1 (NAD(P)-dependent dehydrogenase, short-chain alcohol dehydrogenase fami); SDN47424.1 (Transcriptional regulator, IclR family); SDN47460.1 (Pimeloyl-ACP methyl ester carboxylesterase); SDN47492.1 (Cupin domain-containing protein); SDN47528.1 (NAD(P)-dependent dehydrogenase, short-chain alcohol dehydrogenase fami); SDN47561.1 (NitT/TauT family transport system permease protein); SDN47593.1 (NitT/TauT family transport system substrate-binding protein); SDN47604.1 (NitT/TauT family transport system ATP-binding protein); SDN64425.1 (Nicotinamidase-related amidase); SDN64481.1 (Flavin-dependent oxidoreductase, luciferase family (includes alkanesul); SDN64541.1 (NADH-FMN oxidoreductase RutF, flavin reductase (DIM6/NTAB) family); SDN66903.1 (FMN reductase); SDN91345.1 (Iron complex outermembrane recepter protein); SDN91380.1 (Hypothetical protein); SDN91409.1 (NitT/TauT family transport system ATP-binding protein); SDN91443.1 (NitT/TauT family transport system permease protein); SDN91474.1 (NitT/TauT family transport system substrate-binding protein); SDN88065.1 (Hypothetical protein); SDN88097.1 (Chromate reductase); SDO04315.1 (Taurine transport system substrate-binding protein); tauB (Taurine transport system ATP-binding protein); SDO04387.1 (Taurine transport system permease protein); SDO04424.1 (Taurine dioxygenase); SDO13201.1 (Flavin reductase (NADH)); SDO12498.1 (3-hydroxypropanoate dehydrogenase); SDO61539.1 (NitT/TauT family transport system ATP-binding protein); SDO61568.1 (NitT/TauT family transport system permease protein); SDO61598.1 (NitT/TauT family transport system substrate-binding protein); SDO69228.1 (Taurine dioxygenase); SDO66073.1 (Luciferase family oxidoreductase, group 1); SDO67012.1 (NitT/TauT family transport system permease protein); SDO67046.1 (NitT/TauT family transport system ATP-binding protein); SDP03549.1 (NADH-FMN oxidoreductase RutF, flavin reductase (DIM6/NTAB) family) -> Mixed, incl. Sulfur metabolism, and Oxidoreductase activity, acting on the CH-NH group of donors, NAD or NADP as acceptor
SDN12978.1 (Response regulator receiver and ANTAR domain protein); SDN13004.1 (Nitrate/nitrite transport system substrate-binding protein); SDN35854.1 (Sulfonate transport system substrate-binding protein); ssuD (Alkanesulfonate monooxygenase); SDN35952.1 (Sulfonate transport system permease protein); ssuB (Sulfonate transport system ATP-binding protein); SDN64425.1 (Nicotinamidase-related amidase); SDN64481.1 (Flavin-dependent oxidoreductase, luciferase family (includes alkanesul); SDN64541.1 (NADH-FMN oxidoreductase RutF, flavin reductase (DIM6/NTAB) family); SDN66903.1 (FMN reductase); SDN91345.1 (Iron complex outermembrane recepter protein); SDN91380.1 (Hypothetical protein); SDN91409.1 (NitT/TauT family transport system ATP-binding protein); SDN91443.1 (NitT/TauT family transport system permease protein); SDN91474.1 (NitT/TauT family transport system substrate-binding protein); SDN88065.1 (Hypothetical protein); SDN88097.1 (Chromate reductase); SDO04315.1 (Taurine transport system substrate-binding protein); tauB (Taurine transport system ATP-binding protein); SDO04387.1 (Taurine transport system permease protein); SDO04424.1 (Taurine dioxygenase); SDO13201.1 (Flavin reductase (NADH)); SDO12498.1 (3-hydroxypropanoate dehydrogenase); SDO61539.1 (NitT/TauT family transport system ATP-binding protein); SDO61568.1 (NitT/TauT family transport system permease protein); SDO61598.1 (NitT/TauT family transport system substrate-binding protein); SDO69228.1 (Taurine dioxygenase); SDO66073.1 (Luciferase family oxidoreductase, group 1); SDO67012.1 (NitT/TauT family transport system permease protein); SDO67046.1 (NitT/TauT family transport system ATP-binding protein); SDP03549.1 (NADH-FMN oxidoreductase RutF, flavin reductase (DIM6/NTAB) family) -> Sulfur metabolism, and Oxidoreductase activity, acting on the CH-NH group of donors, NAD or NADP as acceptor
SDN35854.1 (Sulfonate transport system substrate-binding protein); ssuD (Alkanesulfonate monooxygenase); SDN35952.1 (Sulfonate transport system permease protein); ssuB (Sulfonate transport system ATP-binding protein); SDN66903.1 (FMN reductase); SDN91345.1 (Iron complex outermembrane recepter protein); SDN91380.1 (Hypothetical protein); SDN91409.1 (NitT/TauT family transport system ATP-binding protein); SDN91443.1 (NitT/TauT family transport system permease protein); SDN91474.1 (NitT/TauT family transport system substrate-binding protein); SDO04315.1 (Taurine transport system substrate-binding protein); tauB (Taurine transport system ATP-binding protein); SDO04387.1 (Taurine transport system permease protein); SDO04424.1 (Taurine dioxygenase); SDO61539.1 (NitT/TauT family transport system ATP-binding protein); SDO61568.1 (NitT/TauT family transport system permease protein); SDO61598.1 (NitT/TauT family transport system substrate-binding protein); SDO69228.1 (Taurine dioxygenase) -> Mixed, incl. Alkanesulfonate transport, and Taurine dioxygenase activity
SDN35854.1 (Sulfonate transport system substrate-binding protein); ssuD (Alkanesulfonate monooxygenase); SDN35952.1 (Sulfonate transport system permease protein); ssuB (Sulfonate transport system ATP-binding protein); SDN66903.1 (FMN reductase); SDO04315.1 (Taurine transport system substrate-binding protein); tauB (Taurine transport system ATP-binding protein); SDO04387.1 (Taurine transport system permease protein); SDO04424.1 (Taurine dioxygenase); SDO69228.1 (Taurine dioxygenase) -> Alkanesulfonate transport, and Taurine dioxygenase activity
SDN35854.1 (Sulfonate transport system substrate-binding protein); ssuD (Alkanesulfonate monooxygenase); SDN35952.1 (Sulfonate transport system permease protein); ssuB (Sulfonate transport system ATP-binding protein); SDN66903.1 (FMN reductase) -> Alkanesulfonate transport, and Alkanesulfonate catabolic process
SDN17790.1 (MaoC like domain-containing protein); SDO03949.1 (MaoC like domain-containing protein); SDO04021.1 (3-oxoacyl-[acyl-carrier protein] reductase); SDO04060.1 (acetyl-CoA C-acetyltransferase); SDP02915.1 (acetyl-CoA C-acetyltransferase); SDP02946.1 (3-hydroxyacyl-CoA dehydrogenase / enoyl-CoA hydratase / 3-hydroxybutyr); SDP02974.1 (Nitronate monooxygenase); SDP02997.1 (Crotonobetainyl-CoA:carnitine CoA-transferase CaiB) -> Mixed, incl. Fatty acid synthase complex, and long-chain-3-hydroxyacyl-CoA dehydrogenase activity
SDO04315.1 (Taurine transport system substrate-binding protein); tauB (Taurine transport system ATP-binding protein); SDO04387.1 (Taurine transport system permease protein); SDO04424.1 (Taurine dioxygenase); SDO69228.1 (Taurine dioxygenase) -> Taurine dioxygenase activity, and Cellular response to sulfur starvation
SDN91345.1 (Iron complex outermembrane recepter protein); SDN91380.1 (Hypothetical protein); SDN91409.1 (NitT/TauT family transport system ATP-binding protein); SDN91443.1 (NitT/TauT family transport system permease protein); SDN91474.1 (NitT/TauT family transport system substrate-binding protein) -> Mixed, incl. Protein of unknown function DUF474, and Menaquinone metabolic process
SDN64425.1 (Nicotinamidase-related amidase); SDN64481.1 (Flavin-dependent oxidoreductase, luciferase family (includes alkanesul); SDN64541.1 (NADH-FMN oxidoreductase RutF, flavin reductase (DIM6/NTAB) family); SDO13201.1 (Flavin reductase (NADH)); SDO12498.1 (3-hydroxypropanoate dehydrogenase) -> Pyrimidine nucleobase catabolic process, and Bioluminescence
SDN47091.1 (Ferredoxin-NADP reductase); SDN47122.1 (Enamine deaminase RidA, house cleaning of reactive enamine intermediat); SDN47158.1 (Phenylpropionate dioxygenase, large terminal subunit); SDN47194.1 (Hypothetical protein); SDN47219.1 (Hypothetical protein); SDN47255.1 (Catechol-2,3-dioxygenase); SDN47286.1 (Betaine-aldehyde dehydrogenase); nadX (Aspartate dehydrogenase); SDN47356.1 (Acetolactate synthase-1/2/3 large subunit); SDN47392.1 (NAD(P)-dependent dehydrogenase, short-chain alcohol dehydrogenase fami); SDN47424.1 (Transcriptional regulator, IclR family); SDN47460.1 (Pimeloyl-ACP methyl ester carboxylesterase); SDN47492.1 (Cupin domain-containing protein); SDN47528.1 (NAD(P)-dependent dehydrogenase, short-chain alcohol dehydrogenase fami); SDN47561.1 (NitT/TauT family transport system permease protein); SDN47593.1 (NitT/TauT family transport system substrate-binding protein); SDN47604.1 (NitT/TauT family transport system ATP-binding protein) -> Mostly uncharacterized, incl. Fatty acid elongation, and NMT1-like family
SDN47219.1 (Hypothetical protein); SDN47255.1 (Catechol-2,3-dioxygenase); SDN47286.1 (Betaine-aldehyde dehydrogenase); nadX (Aspartate dehydrogenase); SDN47356.1 (Acetolactate synthase-1/2/3 large subunit); SDN47392.1 (NAD(P)-dependent dehydrogenase, short-chain alcohol dehydrogenase fami); SDN47424.1 (Transcriptional regulator, IclR family); SDN47460.1 (Pimeloyl-ACP methyl ester carboxylesterase); SDN47492.1 (Cupin domain-containing protein); SDN47528.1 (NAD(P)-dependent dehydrogenase, short-chain alcohol dehydrogenase fami) -> Mixed, incl. Homoserine dehydrogenase, NAD binding domain, and Fatty acid elongation
SDN47219.1 (Hypothetical protein); SDN47255.1 (Catechol-2,3-dioxygenase); SDN47460.1 (Pimeloyl-ACP methyl ester carboxylesterase); SDN47492.1 (Cupin domain-containing protein); SDN47528.1 (NAD(P)-dependent dehydrogenase, short-chain alcohol dehydrogenase fami) -> Mixed, incl. Cupin 2, conserved barrel, and Fatty acid elongation
SDN36563.1 (XapX domain-containing protein); SDO66354.1 (Multidrug resistance efflux pump); SDO66380.1 (Protein of unknown function); SDO66414.1 (Uncharacterized membrane protein YccC); SDO66444.1 (Uncharacterized conserved protein); SDO66479.1 (Putative redox protein); SDO66509.1 (Nicotinamidase-related amidase); SDO66536.1 (Nicotinamidase-related amidase); SDO66568.1 (Hypothetical protein); SDO66600.1 (DNA-binding transcriptional regulator, LysR family); SDP09646.1 (Predicted arabinose efflux permease, MFS family); SDP09676.1 (Outer membrane porin, OprD family); SDP09710.1 (Hypothetical protein); SDP09740.1 (Hypothetical protein); SDP09772.1 (Isochorismatase family protein); SDP09805.1 (Hypothetical protein) -> Mixed, incl. Isochorismatase-like, and YtcJ like
SDO66479.1 (Putative redox protein); SDO66509.1 (Nicotinamidase-related amidase); SDO66536.1 (Nicotinamidase-related amidase); SDO66568.1 (Hypothetical protein); SDO66600.1 (DNA-binding transcriptional regulator, LysR family) -> Isochorismatase-like, and OsmC/Ohr family
SDN36563.1 (XapX domain-containing protein); SDP09646.1 (Predicted arabinose efflux permease, MFS family); SDP09676.1 (Outer membrane porin, OprD family); SDP09710.1 (Hypothetical protein); SDP09772.1 (Isochorismatase family protein) -> Mixed, incl. YtcJ like, and Transmembrane secretion effector
SDN19234.1 (DNA-binding transcriptional regulator, GntR family); SDN19357.1 (Transcriptional regulator, IclR family); SDN64205.1 (ADP-ribose pyrophosphatase YjhB, NUDIX family); SDN64232.1 (Transcriptional regulator, GntR family); SDN64279.1 (NADH-FMN oxidoreductase RutF, flavin reductase (DIM6/NTAB) family); SDN64323.1 (Aldehyde dehydrogenase (acceptor)); SDN64351.1 (Pimeloyl-ACP methyl ester carboxylesterase); SDN64380.1 (Amino acid synthesis); SDN66060.1 (DNA-binding transcriptional regulator, GntR family); SDN71060.1 (DNA-binding transcriptional regulator, GntR family); SDN76620.1 (Transcriptional regulator, GntR family); SDN77838.1 (Small-conductance mechanosensitive channel); SDN77871.1 (Hypothetical protein); SDN77904.1 (TRAP transporter, 4TM/12TM fusion protein); SDN77926.1 (Hypothetical protein); SDN95567.1 (Outer membrane porin, OprD family); SDN95598.1 (Putative tricarboxylic transport membrane protein); SDN95620.1 (Putative tricarboxylic transport membrane protein); SDN95646.1 (Putative tricarboxylic transport membrane protein); SDN95674.1 (Hypothetical protein); SDO05937.1 (DNA-binding transcriptional regulator, GntR family); SDO15445.1 (Hypothetical protein); SDO15470.1 (Transcriptional regulator, IclR family); SDO15519.1 (Succinate dehydrogenase/fumarate reductase, flavoprotein subunit); SDO15546.1 (NIPSNAP protein); SDO15761.1 (Transcriptional regulator, IclR family); SDO50880.1 (Chromate transporter); SDO50909.1 (C4-dicarboxylate transporter, DctM subunit); SDO50935.1 (C4-dicarboxylate transporter, DctQ subunit); SDO50959.1 (C4-dicarboxylate-binding protein DctP); SDO60823.1 (DNA-binding transcriptional regulator, GntR family); SDO76311.1 (DNA-binding transcriptional regulator, GntR family) -> Mixed, incl. GntR, C-terminal, and C4-dicarboxylate transport
SDN19234.1 (DNA-binding transcriptional regulator, GntR family); SDN19357.1 (Transcriptional regulator, IclR family); SDN64205.1 (ADP-ribose pyrophosphatase YjhB, NUDIX family); SDN64232.1 (Transcriptional regulator, GntR family); SDN64279.1 (NADH-FMN oxidoreductase RutF, flavin reductase (DIM6/NTAB) family); SDN64323.1 (Aldehyde dehydrogenase (acceptor)); SDN64351.1 (Pimeloyl-ACP methyl ester carboxylesterase); SDN64380.1 (Amino acid synthesis); SDN66060.1 (DNA-binding transcriptional regulator, GntR family); SDN71060.1 (DNA-binding transcriptional regulator, GntR family); SDN76620.1 (Transcriptional regulator, GntR family); SDO05937.1 (DNA-binding transcriptional regulator, GntR family); SDO15445.1 (Hypothetical protein); SDO15470.1 (Transcriptional regulator, IclR family); SDO15519.1 (Succinate dehydrogenase/fumarate reductase, flavoprotein subunit); SDO15546.1 (NIPSNAP protein); SDO15761.1 (Transcriptional regulator, IclR family); SDO60823.1 (DNA-binding transcriptional regulator, GntR family); SDO76311.1 (DNA-binding transcriptional regulator, GntR family) -> Mixed, incl. GntR, C-terminal, and Bacterial transcriptional regulator
SDN19234.1 (DNA-binding transcriptional regulator, GntR family); SDN19357.1 (Transcriptional regulator, IclR family); SDN66060.1 (DNA-binding transcriptional regulator, GntR family); SDN71060.1 (DNA-binding transcriptional regulator, GntR family); SDN76620.1 (Transcriptional regulator, GntR family); SDO05937.1 (DNA-binding transcriptional regulator, GntR family); SDO15445.1 (Hypothetical protein); SDO15470.1 (Transcriptional regulator, IclR family); SDO15519.1 (Succinate dehydrogenase/fumarate reductase, flavoprotein subunit); SDO15546.1 (NIPSNAP protein); SDO15761.1 (Transcriptional regulator, IclR family); SDO60823.1 (DNA-binding transcriptional regulator, GntR family); SDO76311.1 (DNA-binding transcriptional regulator, GntR family) -> GntR, C-terminal, and Bacterial transcriptional regulator
SDN19234.1 (DNA-binding transcriptional regulator, GntR family); SDN19357.1 (Transcriptional regulator, IclR family); SDN66060.1 (DNA-binding transcriptional regulator, GntR family); SDN71060.1 (DNA-binding transcriptional regulator, GntR family); SDN76620.1 (Transcriptional regulator, GntR family); SDO05937.1 (DNA-binding transcriptional regulator, GntR family); SDO15761.1 (Transcriptional regulator, IclR family); SDO76311.1 (DNA-binding transcriptional regulator, GntR family) -> GntR, C-terminal, and Bacterial transcriptional regulator
SDN64205.1 (ADP-ribose pyrophosphatase YjhB, NUDIX family); SDN64232.1 (Transcriptional regulator, GntR family); SDN64279.1 (NADH-FMN oxidoreductase RutF, flavin reductase (DIM6/NTAB) family); SDN64323.1 (Aldehyde dehydrogenase (acceptor)); SDN64351.1 (Pimeloyl-ACP methyl ester carboxylesterase); SDN64380.1 (Amino acid synthesis) -> Mixed, incl. Nudix N-terminal, and Phenylacetaldehyde dehydrogenase activity
SDN77838.1 (Small-conductance mechanosensitive channel); SDN77871.1 (Hypothetical protein); SDN77904.1 (TRAP transporter, 4TM/12TM fusion protein); SDN77926.1 (Hypothetical protein); SDN95567.1 (Outer membrane porin, OprD family); SDN95598.1 (Putative tricarboxylic transport membrane protein); SDN95620.1 (Putative tricarboxylic transport membrane protein); SDN95646.1 (Putative tricarboxylic transport membrane protein); SDN95674.1 (Hypothetical protein); SDO50880.1 (Chromate transporter); SDO50909.1 (C4-dicarboxylate transporter, DctM subunit); SDO50935.1 (C4-dicarboxylate transporter, DctQ subunit); SDO50959.1 (C4-dicarboxylate-binding protein DctP) -> Mixed, incl. C4-dicarboxylate transport, and TRAP transporter solute receptor, TAXI family
SDN95567.1 (Outer membrane porin, OprD family); SDN95598.1 (Putative tricarboxylic transport membrane protein); SDN95620.1 (Putative tricarboxylic transport membrane protein); SDN95646.1 (Putative tricarboxylic transport membrane protein); SDN95674.1 (Hypothetical protein) -> Mixed, incl. Outer membrane porin, bacterial, and Monooxygenase activity
aspS (aspartate--tRNA(Asn) ligase); SDN43456.1 (Mandelamide amidase); SDN67606.1 (Branched-chain amino acid transport system permease protein); SDN67639.1 (Branched-chain amino acid transport system permease protein); SDN67667.1 (Branched-chain amino acid transport system ATP-binding protein); SDN67695.1 (Branched-chain amino acid transport system ATP-binding protein); SDN67724.1 (Branched-chain amino acid transport system substrate-binding protein); SDN83680.1 (Uncharacterized conserved protein); SDN83701.1 (Serine aminopeptidase, S33); SDN83725.1 (Predicted flavoprotein CzcO associated with the cation diffusion facil); SDN83776.1 (Transcriptional regulator, TetR family); SDN83801.1 (Lysophospholipase, alpha-beta hydrolase superfamily); SDN94063.1 (Pimeloyl-ACP methyl ester carboxylesterase); SDN94092.1 (Hypothetical protein); SDO13359.1 (Amidase); SDO35273.1 (Amidase); SDO70441.1 (Cys-tRNA(Pro) deacylase, prolyl-tRNA editing enzyme YbaK/EbsC); SDO67861.1 (Phenylacetic acid degradation operon negative regulatory protein); SDO68286.1 (LysR family transcriptional regulator, mexEF-oprN operon transcription); SDO76343.1 (Branched-chain amino acid transport system ATP-binding protein); SDO76379.1 (Branched-chain amino acid transport system ATP-binding protein); SDO76409.1 (Branched-chain amino acid transport system permease protein); SDO76445.1 (Branched-chain amino acid transport system permease protein); SDO76474.1 (Branched-chain amino acid transport system substrate-binding protein); SDO88327.1 (Branched-chain amino acid transport system substrate-binding protein); SDO88352.1 (Amino acid/amide ABC transporter membrane protein 1, HAAT family); SDO88381.1 (Branched-chain amino acid transport system permease protein); SDO88407.1 (Amino acid/amide ABC transporter ATP-binding protein 1, HAAT family); SDO88436.1 (Amino acid/amide ABC transporter ATP-binding protein 2, HAAT family); dtd (D-tyrosyl-tRNA(Tyr) deacylase); SDP05827.1 (Proline iminopeptidase); opgH (Membrane glycosyltransferase); opgG (Glucans biosynthesis protein); SDP10702.1 (Uncharacterized conserved protein); rlpA-2 (Rare lipoprotein A); gatB (aspartyl/glutamyl-tRNA(Asn/Gln) amidotransferase subunit B); gatA (aspartyl/glutamyl-tRNA(Asn/Gln) amidotransferase subunit A); gatC (aspartyl/glutamyl-tRNA(Asn/Gln) amidotransferase subunit C); SDP18026.1 (Predicted amidohydrolase); SDP18055.1 (Microcin-processing peptidase 2. Unknown type peptidase. MEROPS family); SDP18104.1 (PmbA protein); SDP24282.1 (Amidase) -> Mixed, incl. Branched-chain amino acid transport, and Amidase
aspS (aspartate--tRNA(Asn) ligase); SDN43456.1 (Mandelamide amidase); SDN67606.1 (Branched-chain amino acid transport system permease protein); SDN67639.1 (Branched-chain amino acid transport system permease protein); SDN67667.1 (Branched-chain amino acid transport system ATP-binding protein); SDN67695.1 (Branched-chain amino acid transport system ATP-binding protein); SDN67724.1 (Branched-chain amino acid transport system substrate-binding protein); SDN94063.1 (Pimeloyl-ACP methyl ester carboxylesterase); SDN94092.1 (Hypothetical protein); SDO13359.1 (Amidase); SDO35273.1 (Amidase); SDO70441.1 (Cys-tRNA(Pro) deacylase, prolyl-tRNA editing enzyme YbaK/EbsC); SDO76343.1 (Branched-chain amino acid transport system ATP-binding protein); SDO76379.1 (Branched-chain amino acid transport system ATP-binding protein); SDO76409.1 (Branched-chain amino acid transport system permease protein); SDO76445.1 (Branched-chain amino acid transport system permease protein); SDO76474.1 (Branched-chain amino acid transport system substrate-binding protein); SDO88327.1 (Branched-chain amino acid transport system substrate-binding protein); SDO88352.1 (Amino acid/amide ABC transporter membrane protein 1, HAAT family); SDO88381.1 (Branched-chain amino acid transport system permease protein); SDO88407.1 (Amino acid/amide ABC transporter ATP-binding protein 1, HAAT family); SDO88436.1 (Amino acid/amide ABC transporter ATP-binding protein 2, HAAT family); rlpA-2 (Rare lipoprotein A); gatB (aspartyl/glutamyl-tRNA(Asn/Gln) amidotransferase subunit B); gatA (aspartyl/glutamyl-tRNA(Asn/Gln) amidotransferase subunit A); gatC (aspartyl/glutamyl-tRNA(Asn/Gln) amidotransferase subunit C); SDP18026.1 (Predicted amidohydrolase); SDP18055.1 (Microcin-processing peptidase 2. Unknown type peptidase. MEROPS family); SDP18104.1 (PmbA protein); SDP24282.1 (Amidase) -> Mixed, incl. Branched-chain amino acid transport, and Amidase
acsA (Acetyl-coenzyme A synthetase); SDN28474.1 (Acylphosphatase); SDN52742.1 (succinyl-CoA:acetate CoA-transferase); SDN68496.1 (Malonate-semialdehyde dehydrogenase (acetylating) / methylmalonate-sem); SDN68521.1 (3-hydroxyisobutyrate dehydrogenase); SDN95788.1 (Malonate-semialdehyde dehydrogenase (acetylating) / methylmalonate-sem); SDN95810.1 (Hypothetical protein); SDN95838.1 (Short chain enoyl-CoA hydratase); SDN95868.1 (Enoyl-CoA hydratase/carnithine racemase); SDN95912.1 (3-hydroxyisobutyrate dehydrogenase); acsA-2 (Acetyl-coenzyme A synthetase); ackA (Acetate kinase); SDO15313.1 (Phosphate acetyltransferase); SDO12542.1 (Malonate-semialdehyde dehydrogenase (acetylating) / methylmalonate-sem); glcB (Malate synthase); SDO43143.1 (Isocitrate lyase); SDO82576.1 (propionyl-CoA synthetase); SDO90993.1 (Aldehyde dehydrogenase); SDP27385.1 (Aldehyde dehydrogenase) -> Valine catabolic process, and acetyl-CoA metabolic process
